Glyoxylate cycle in Microvirga lupini

Class: Carbohydrate metabolism. Proteins placed by automatic annotation (unreviewed entries).

Sub-pathway: (S)-malate from isocitrate
Step 2 of 2: malate synthase (EC 2.3.3.9). Genes: glcB (FHR70_000564, A0A7W4YVS9)
  glyoxylate + acetyl-CoA + H2O = (S)-malate + CoA + H(+) [RHEA:18181]
